Benzoate degradation - Halopseudomonas maritima
KEGG pathway harr00362
Organism: Halopseudomonas maritima (Prokaryotes > Bacteria > other Gammaproteobacteria > Halopseudomonas)
Projected from a reference pathway through KEGG orthologs, so not all of it need apply to this organism.
Class: Metabolism > Xenobiotics biodegradation and metabolism

Reactions:
* 2-Oxo-2,3-dihydrofuran-5-acetate => 3-Oxoadipate. 2-Oxo-2,3-dihydrofuran-5-acetate + H2O <=> 3-Oxoadipate (R02991, EC 3.1.1.24). Catalysed by 3-oxoadipate enol-lactonase: HV822_01470.
* 2-Hydroxy-2,4-pentadienoate => 4-Hydroxy-2-oxopentanoate. 2-Hydroxy-2,4-pentadienoate + H2O <=> 4-Hydroxy-2-oxopentanoate (R02601, EC 4.2.1.80). Catalysed by 2-oxopent-4-enoate/cis-2-oxohex-4-enoate hydratase: HV822_17975.
* 4-Hydroxy-2-oxopentanoate => Acetaldehyde + Pyruvate. Acetaldehyde + Pyruvate <=> 4-Hydroxy-2-oxopentanoate (R00750, EC 4.1.3.39). Catalysed by 4-hydroxy-2-oxovalerate/4-hydroxy-2-oxohexanoate aldolase: dmpG (HV822_17985).
* Acetaldehyde <=> Acetyl-CoA. Acetaldehyde + CoA + NAD+ <=> Acetyl-CoA + NADH + H+ (R00228, EC 1.2.1.10). Catalysed by acetaldehyde/propanal dehydrogenase: HV822_17980.
* 2-Hydroxymuconate <=> gamma-Oxalocrotonate (R03966, EC 5.3.2.6). Catalysed by 4-oxalocrotonate tautomerase: HV822_12875.
* 3-Oxoadipyl-CoA => Succinyl-CoA + Acetyl-CoA. Succinyl-CoA + Acetyl-CoA <=> CoA + 3-Oxoadipyl-CoA (R00829, EC 2.3.1.16). Catalysed by acetyl-CoA acyltransferase: HV822_03095, HV822_07835, HV822_15420, fadA (HV822_15955), HV822_17670, HV822_17700.
* 2-Carboxy-2,5-dihydro-5-oxofuran-2-acetate <=> 2-Oxo-2,3-dihydrofuran-5-acetate. 2-Carboxy-2,5-dihydro-5-oxofuran-2-acetate <=> 2-Oxo-2,3-dihydrofuran-5-acetate + CO2 (R03470, EC 4.1.1.44). Catalysed by 4-carboxymuconolactone decarboxylase: HV822_07775.
* 4-Hydroxybenzoyl-CoA => 4-Hydroxybenzoate. 4-Hydroxybenzoyl-CoA + H2O <=> 4-Hydroxybenzoate + CoA (R01301, EC 3.1.2.23). Catalysed by 4-hydroxybenzoyl-CoA thioesterase: ybgC (HV822_03750).
* Pimeloyl-CoA => 6-Carboxyhex-2-enoyl-CoA. Pimeloyl-CoA + NAD+ <=> 6-Carboxyhex-2-enoyl-CoA + NADH + H+ (R05311, EC 1.3.1.62). Catalysed by pimeloyl-CoA dehydrogenase large subunit: HV822_09390; pimeloyl-CoA dehydrogenase small subunit: HV822_09385.
* 3-Hydroxypimeloyl-CoA => 3-Oxopimeloyl-CoA. 3-Hydroxypimeloyl-CoA + NAD+ <=> 3-Oxopimeloyl-CoA + NADH + H+ (R05305, EC 1.1.1.35). Catalysed by 3-hydroxyacyl-CoA dehydrogenase / enoyl-CoA hydratase / 3-hydroxybutyryl-CoA epimerase / enoyl-CoA isomerase: fadB (HV822_15950); 3-hydroxyacyl-CoA dehydrogenase: HV822_09395.
* 3-Oxopimeloyl-CoA => Glutaryl-CoA. 3-Oxopimeloyl-CoA + CoA <=> Glutaryl-CoA + Acetyl-CoA (R05586, EC 2.3.1.16). Catalysed by acetyl-CoA acyltransferase: HV822_03095, HV822_07835, HV822_15420, fadA, HV822_17670, HV822_17700.
* Glutaryl-CoA => Crotonoyl-CoA. Glutaryl-CoA + Electron-transferring flavoprotein <=> Crotonoyl-CoA + Reduced electron-transferring flavoprotein + CO2 (R02488, EC 1.3.8.6). Catalysed by glutaryl-CoA dehydrogenase: HV822_11220.
* Crotonoyl-CoA => (S)-3-Hydroxybutanoyl-CoA. (S)-3-Hydroxybutanoyl-CoA <=> Crotonoyl-CoA + H2O (R03026, EC 4.2.1.17). Catalysed by enoyl-CoA hydratase: HV822_17915; 3-hydroxyacyl-CoA dehydrogenase / enoyl-CoA hydratase / 3-hydroxybutyryl-CoA epimerase / enoyl-CoA isomerase: fadB.
* (S)-3-Hydroxybutanoyl-CoA => Acetoacetyl-CoA. (S)-3-Hydroxybutanoyl-CoA + NADP+ <=> Acetoacetyl-CoA + NADPH + H+ (R01976, EC 1.1.1.157). Catalysed by 3-hydroxybutyryl-CoA dehydrogenase: HV822_09435, HV822_17545.
* Acetoacetyl-CoA => Acetyl-CoA. 2 Acetyl-CoA <=> CoA + Acetoacetyl-CoA (R00238, EC 2.3.1.16, 2.3.1.9). Catalysed by acetyl-CoA C-acetyltransferase: HV822_15420, HV822_17670, HV822_17700, HV822_05260, HV822_11745; acetyl-CoA acyltransferase: HV822_03095, HV822_07835, HV822_15420, fadA, HV822_17670, HV822_17700.
* Glutaconyl-1-CoA => Crotonoyl-CoA. Glutaconyl-1-CoA <=> Crotonoyl-CoA + CO2 (R03028, EC 1.3.8.6, 7.2.4.5). Catalysed by carboxybiotin decarboxylase: HV822_03025.

Compounds on the reference map, across all species:
Pyruvate; Acetyl-CoA; Oxaloacetate; Acetaldehyde; Catechol; Succinyl-CoA; Phenol; 4-Hydroxybenzoate; Benzoate; 2,3-Dihydroxybenzoate; 3,4-Dihydroxybenzoate; Acetoacetyl-CoA; Benzoyl-CoA; Glutaryl-CoA; Hydroquinone; 3-Hydroxybenzoate; 2-Hydroxy-2,4-pentadienoate; 2,5-Dihydroxybenzoate; 2-Hydroxymuconate semialdehyde; 3-Oxoadipate; Crotonoyl-CoA; Pimeloyl-CoA; (S)-3-Hydroxybutanoyl-CoA; 3-Carboxy-cis,cis-muconate; 2-Carboxy-2,5-dihydro-5-oxofuran-2-acetate; Benzene; Resorcinol; 2-Maleylacetate; 3-Oxoadipyl-CoA; Glutaconyl-1-CoA; cis,cis-Muconate; 2-Hydroxymuconate; 4-Methoxybenzoate; Benzene-1,2,4-triol; 4-Hydroxybenzoyl-CoA; gamma-Oxalocrotonate; 2-Oxo-2,3-dihydrofuran-5-acetate; 4-Hydroxy-2-oxopentanoate; 2-Pyrone-4,6-dicarboxylate; 3-Hydroxy-cis,cis-muconate; cis-1,2-Dihydrobenzene-1,2-diol; 4-Carboxy-4-hydroxy-2-oxoadipate; (1E,3E)-4-Hydroxybuta-1,3-diene-1,2,4-tricarboxylate; (1E)-4-Oxobut-1-ene-1,2,4-tricarboxylate; 3-Carboxy-2-hydroxymuconate semialdehyde; 4-Carboxy-2-hydroxymuconate semialdehyde; 3-Carboxy-2,5-dihydro-5-oxofuran-2-acetate; 2-Hydroxy-2-hydropyrone-4,6-dicarboxylate; Parapyruvate; 4-Methylene-2-oxoglutarate; (1R,6S)-1,6-Dihydroxycyclohexa-2,4-diene-1-carboxylate; Cyclohexa-1,5-diene-1-carbonyl-CoA; 2-Aminobenzenesulfonate; 3-Sulfocatechol; 3-Hydroxypimeloyl-CoA; 3-Oxopimeloyl-CoA; 6-Carboxyhex-2-enoyl-CoA; 6-Hydroxycyclohex-1-ene-1-carbonyl-CoA; Cyclohexa-2,5-diene-1-carbonyl-CoA; Cyclohexa-1,4-diene-1-carbonyl-CoA; Cyclohex-1-ene-1-carbonyl-CoA; 2-Hydroxycyclohexane-1-carbonyl-CoA; 2-Oxocyclohexane-1-carbonyl-CoA; 6-Oxocyclohex-1-ene-1-carbonyl-CoA; Cyclohexane-1-carboxylate; Cyclohexane-1-carbonyl-CoA; 5-Carboxy-2-pentenoyl-CoA; (S)-5-Oxo-2,5-dihydrofuran-2-acetate; 3,4-Didehydroadipyl-CoA; 3,4-Didehydroadipyl-CoA semialdehyde; 2,3-Epoxy-2,3-dihydrobenzoyl-CoA; 2,6-Dihydroxybenzoate

Related pathways:
* Glycolysis / Gluconeogenesis; Citrate cycle (TCA cycle); Tyrosine metabolism; Phenylalanine metabolism; Aminobenzoate degradation; Folate biosynthesis
